Polyketide sugar unit biosynthesis - Rugosibacter aromaticivorans
KEGG pathway rbu00523
Organism: Rugosibacter aromaticivorans (Prokaryotes > Bacteria > Betaproteobacteria > Rugosibacter)
Derived from the reference map by orthology, which does not show that the pathway is active here.
Class: Metabolism > Metabolism of terpenoids and polyketides

dTDP-L-Rha biosynthesis, Glc-1P => dTDP-L-Rha (module M00793, complete in this genome)
1) D-Glucose 1-phosphate => dTDP-glucose. dTTP + D-Glucose 1-phosphate <=> Diphosphate + dTDP-glucose (R02328, EC 2.7.7.24). Catalysed by glucose-1-phosphate thymidylyltransferase: PG1C_09085.
2) dTDP-glucose => dTDP-4-oxo-6-deoxy-D-glucose. dTDP-glucose <=> dTDP-4-oxo-6-deoxy-D-glucose + H2O (R06513, EC 4.2.1.46). Catalysed by dTDP-glucose 4,6-dehydratase: PG1C_09095.
3) dTDP-4-oxo-6-deoxy-D-glucose <=> dTDP-4-dehydro-beta-L-rhamnose (R06514, EC 5.1.3.13). Catalysed by dTDP-4-dehydrorhamnose 3,5-epimerase: PG1C_09070.
4) dTDP-4-dehydro-beta-L-rhamnose => dTDP-L-rhamnose. dTDP-L-rhamnose + NADP+ <=> dTDP-4-dehydro-beta-L-rhamnose + NADPH + H+ (R02777, EC 1.1.1.133). Catalysed by dTDP-4-dehydrorhamnose reductase: PG1C_09090.

Modules complete in this genome
* dTDP-L-Rha biosynthesis, Glc-1P => dTDP-L-Rha (M00793)
